# Spondylometaphyseal Dysplasia Pagnamenta Type

Organism: Mus musculus
Source: Rat Genome Database disease ontology annotations
Evidence codes: ISO sequence orthology

Characterized by short stature and mild platyspondyly with no disproportion between the limbs. Caused by homozygous mutation in the PRKG2 gene on chromosome 4q21.

Genes annotated directly (1):
- Prkg2 (protein kinase, cGMP-dependent, type II): ISO from ClinVar; ISO from OMIM

Identifier: DOID:9002830
Synonyms: SMDP
Parent terms: is a spondylometaphyseal dysplasia
